A KEGG organism pathway
Organism: Yersinia similis (Prokaryotes > Bacteria > Enterobacteria > Yersinia)
Projected from a reference pathway through KEGG orthologs, so not all of it need apply to this organism.

Interactions and regulation (reference wiring, genes placed by orthology):
  Key: -> activation, -| inhibition, => induced expression, =| repressed expression, --- binding, -+- dissociation, ..> indirect effect, -/- lost interaction, ... state change.
  BF17_23115 [ptsI] -> BF17_23110 [ptsH] (phosphorylation)
  BF17_23110 [ptsH] -> the complex of BF17_23120 [crr] + BF17_21705 [ptsG]; BF17_14180 [nagE]; BF17_23120 [crr]; the complex of BF17_05260 [treB] + BF17_23120 [crr]; the complex of BF17_01075 [celB] + BF17_01080 [celA] + BF17_01070 [celC]; BF17_07525 [mtlA]; the complex of BF17_17450 [manZ] + BF17_17455 [manY] + BF17_17460 [manX]; the complex of BF17_01885 [agaV] + BF17_01895 [agaE] + BF17_01890 [agaW] + BF17_01900 [agaF]; BF17_01900 [agaF]; the complex of BF17_22460 [ulaA] + cmtB + BF17_22455 [ulaB] (phosphorylation)
  The complex of BF17_23120 [crr] + BF17_21705 [ptsG] is linked to D-Glucose 6-phosphate (relation type not given)
  The complex of BF17_17450 [manZ] + BF17_17455 [manY] + BF17_17460 [manX] is linked to D-Mannose 6-phosphate (relation type not given)
  BF17_14180 [nagE] is linked to N-Acetyl-D-glucosamine 6-phosphate (relation type not given)
  BF17_23120 [crr] is linked to Maltose 6'-phosphate/D-Glucose 6-phosphate (relation type not given)
  BF17_23120 [crr] is linked to Arbutin 6-phosphate/Salicin 6-phosphate/6-Phospho-beta-D-glucosyl-(1,4)-D-glucose (relation type not given)
  BF17_01900 [agaF] is linked to D-Galactosamine 6-phosphate (relation type not given)
  The complex of BF17_01885 [agaV] + BF17_01895 [agaE] + BF17_01890 [agaW] + BF17_01900 [agaF] is linked to N-Acetyl-D-galactosamine 6-phosphate (relation type not given)
  BF17_23120 [crr] is linked to N-Acetylmuramic acid 6-phosphate (relation type not given)
  The complex of BF17_05260 [treB] + BF17_23120 [crr] is linked to alpha,alpha'-Trehalose 6-phosphate (relation type not given)
  BF17_07525 [mtlA] is linked to D-Mannitol 1-phosphate (relation type not given)
  The complex of BF17_22460 [ulaA] + cmtB + BF17_22455 [ulaB] is linked to L-Ascorbate 6-phosphate (relation type not given)
  The complex of BF17_01075 [celB] + BF17_01080 [celA] + BF17_01070 [celC] is linked to N,N'-Diacetylchitobiose 6'-phosphate/6-Phospho-beta-D-glucosyl-(1,4)-D-glucose (relation type not given)
  BF17_23115 [ptsI] -> BF17_15640 [fruB]/BF17_23110 [ptsH] (phosphorylation)
  BF17_15640 [fruB]/BF17_23110 [ptsH] -> BF17_15650 [fruA] (phosphorylation)
  D-Glucose is linked to the complex of BF17_23120 [crr] + BF17_21705 [ptsG] (relation type not given)
  D-Mannose is linked to the complex of BF17_17450 [manZ] + BF17_17455 [manY] + BF17_17460 [manX] (relation type not given)
  fruK is linked to beta-D-Fructose 1,6-bisphosphate (relation type not given)
  N-Acetyl-D-glucosamine is linked to BF17_14180 [nagE] (relation type not given)
  Maltose/D-Glucose is linked to BF17_23120 [crr] (relation type not given)
  BF17_01670 [ptsP] -> BF17_05230 [ptsO] (phosphorylation)
  BF17_05230 [ptsO] -> BF17_05220 [ptsN] (phosphorylation)
  Arbutin/Salicin/Cellobiose is linked to BF17_23120 [crr] (relation type not given)
  N-Acetyl-D-galactosamine is linked to the complex of BF17_01885 [agaV] + BF17_01895 [agaE] + BF17_01890 [agaW] + BF17_01900 [agaF] (relation type not given)
  D-Galactosamine is linked to BF17_01900 [agaF] (relation type not given)
  Nitrogen is linked to BF17_05220 [ptsN] (relation type not given)
  alpha,alpha-Trehalose is linked to the complex of BF17_05260 [treB] + BF17_23120 [crr] (relation type not given)
  N-Acetylmuramate is linked to BF17_23120 [crr] (relation type not given)
  Mannitol is linked to BF17_07525 [mtlA] (relation type not given)
  Ascorbate is linked to the complex of BF17_22460 [ulaA] + cmtB + BF17_22455 [ulaB] (relation type not given)
  Cellobiose/Chitobiose is linked to the complex of BF17_01075 [celB] + BF17_01080 [celA] + BF17_01070 [celC] (relation type not given)

Genes:
  BF17_23115: phosphoenolpyruvate-protein phosphotransferase [K08483; EC 2.7.3.9]
  BF17_23110: PTS sugar transporter [K02784]
  BF17_23120: PTS system glucose-specific transporter subunit IIA [K02777; EC 2.7.1.-]
  BF17_21705: PTS glucose-specific subunit IIBC [K02779; EC 2.7.1.199]
  BF17_14180: PTS N-acetyl glucosamine transporter subunits IIABC [K02804; EC 2.7.1.193]
  BF17_05260: PTS system trehalose(maltose)-specific transporter subunits IIBC [K02819; EC 2.7.1.201]
  BF17_07525: PTS system mannitol-specific transporter subunit IICBA [K02800; EC 2.7.1.197]
  BF17_01070: PTS system N,N'-diacetylchitobiose-specific transporter subunit IIA [K02759; EC 2.7.1.196, 2.7.1.205]
  BF17_01080: PTS system N,N'-diacetylchitobiose-specific transporter subunit IIB [K02760; EC 2.7.1.196, 2.7.1.205]
  BF17_01075: PTS system N,N'-diacetylchitobiose-specific transporter subunit IIC [K02761]
  BF17_17460: PTS mannose transporter subunit IIAB [K02794; EC 2.7.1.191]
  BF17_17455: PTS mannose transporter subunit IIC [K02795]
  BF17_17450: PTS mannose transporter subunit IID [K02796]
  BF17_01900: PTS mannose transporter subunit IIA [K02744; EC 2.7.1.-]
  BF17_01885: PTS system N-acetylgalactosamine-specific transporter subunit IIB [K02745; EC 2.7.1.-]
  BF17_01890: PTS system N-acetylgalactosamine-specific transporter subunit IIC [K02746]
  BF17_01895: PTS system N-acetylgalactosamine-specific transporter subunit IID [K02747]
  cmtB (BF17_22450): PTS system mannitol-specific transporter subunit IIA [K02821; EC 2.7.1.194]
  BF17_22455: PTS ascorbate transporter subunit IIB [K02822; EC 2.7.1.194]
  BF17_22460: PTS beta-glucoside transporter subunit IIBC [K03475]
  BF17_15640: bifunctional PTS system fructose-specific transporter subunit IIA/HPr protein [K11183; EC 2.7.1.202]
  BF17_15650: PTS system fructose-specific transporter subunits IIBC [K02770; EC 2.7.1.202]
  fruK (BF17_15645): 1-phosphofructokinase [K00882; EC 2.7.1.56]
  BF17_01670: phosphoenolpyruvate-protein phosphotransferase [K08484; EC 2.7.3.9]
  BF17_05230: phosphohistidinoprotein-hexose phosphotransferase [K08485]
  BF17_05220: PTS system nitrogen regulatory protein IIA(Ntr) [K02806; EC 2.7.1.-]

This pathway is Phosphotransferase system (PTS) - Yersinia similis.
KEGG pathway ysi02060
Class: Environmental Information Processing > Membrane transport
